One subsystem of EMBL GEMs Jonesia quinghaiensis DSM 15701, a genome-scale metabolic model of Jonesia quinghaiensis DSM 15701: 10 reactions and 8 genes.
The model file names no subsystems; reactions are grouped by the subsystem or pathway that their identifiers have in BiGG, VMH, KEGG or MetaCyc, so a group may be only a fragment of its pathway.

1. Glucose 6-phosphate dehydrogenase, EC 1.1.1.49
   D-Glucose 6-phosphate + NADP+ ⇌ 6-phospho-D-glucono-1,5-lactone + H+ + NADPH  (cytosol)
   Genes: WP_029069246.1 or WP_029069665.1

2. 6-phosphogluconolactonase, EC 3.1.1.31
   6-phospho-D-glucono-1,5-lactone + H2O → 6-Phospho-D-gluconate + H+  (cytosol)
   Genes: WP_029069663.1

3. Phosphogluconate dehydrogenase, EC 1.1.1.44
   6-Phospho-D-gluconate + NADP+ → CO2 + NADPH + D-Ribulose 5-phosphate  (cytosol)
   Genes: WP_029068324.1

4. Ribulose 5-phosphate 3-epimerase, EC 5.1.3.1
   D-Ribulose 5-phosphate ⇌ D-Xylulose 5-phosphate  (cytosol)
   Genes: WP_029069699.1

5. Transketolase, EC 2.2.1.1
   Alpha-D-Ribose 5-phosphate + D-Xylulose 5-phosphate ⇌ Glyceraldehyde 3-phosphate + Sedoheptulose 7-phosphate  (cytosol)
   Genes: WP_029069666.1

6. Transaldolase, EC 2.2.1.2
   Glyceraldehyde 3-phosphate + Sedoheptulose 7-phosphate ⇌ D-Erythrose 4-phosphate + D-Fructose 6-phosphate  (cytosol)
   Genes: WP_029069178.1

7. Transketolase, EC 2.2.1.1
   D-Erythrose 4-phosphate + D-Xylulose 5-phosphate ⇌ D-Fructose 6-phosphate + Glyceraldehyde 3-phosphate  (cytosol)
   Genes: WP_029069666.1

8. Ribose-5-phosphate isomerase, EC 5.3.1.6
   Alpha-D-Ribose 5-phosphate ⇌ D-Ribulose 5-phosphate  (cytosol)
   Genes: WP_029068730.1

9. Glucose 6 phosphate isomerase, EC 5.3.1.9
   D-Glucose 6-phosphate ⇌ Beta D glucose 6 phosphate  (cytosol)

10. Beta-D-Glucose-6-phosphate NADP+ 1-oxoreductase, EC 1.1.1.49
   NADP+ + Beta D glucose 6 phosphate → 6-phospho-D-glucono-1,5-lactone + H+ + NADPH  (cytosol)
   Genes: WP_029069246.1

Subsystem: Pentose phosphate pathway